Organism: Stakelama tenebrarum. Proteins placed by automatic annotation (unreviewed entries).

Sub-pathway: UDP from UMP (UMPK route)
Step 1 of 1: UMP kinase (EC 2.7.4.22). Genes: pyrH (G5C33_11160, A0A6G6Y5V2)
  UMP + ATP = UDP + ADP [RHEA:24400]

Sub-pathway: CTP from UDP
Step 2 of 2: CTP synthase (glutamine hydrolyzing) (EC 6.3.4.2). Genes: pyrG (G5C33_11605, A0A6G6Y6L3)
  UTP + L-glutamine + ATP + H2O = CTP + L-glutamate + ADP + phosphate + 2 H(+) [RHEA:26426]
  L-glutamine + H2O = L-glutamate + NH4(+) [RHEA:15889]
  UTP + NH4(+) + ATP = CTP + ADP + phosphate + 2 H(+) [RHEA:16597]

Pathway: CTP biosynthesis via de novo pathway (pyrimidine metabolism) in Stakelama tenebrarum.
